One subsystem of EMBL GEMs Chondromyces crocatus Cm c5, a genome-scale metabolic model of Chondromyces crocatus Cm c5: 7 reactions and 4 genes.
The model file names no subsystems; reactions are grouped by the subsystem or pathway that their identifiers have in BiGG, VMH, KEGG or MetaCyc, so a group may be only a fragment of its pathway.

1. Feruloyl coenzyme A synthetase  AMP forming, EC 6.2.1.34
   ATP + Coenzyme A + Ferulate => AMP + Diphosphate + Feruloyl-CoA  (cytosol)
   Genes: WP_050432854.1

2. Enoyl coa hydratasealdolase, EC 4.1.2.41
   H2O + Feruloyl-CoA => Acetyl-CoA + Vanillin  (cytosol)

3. Protocatechuate 3 4 dioxygenase, EC 1.13.11.3
   O2 + 3,4-Dihydroxybenzoate => 2 H+ + Cis,cis-Butadiene-1,2,4-tricarboxylate  (cytosol)

4. MUCCY kt, EC 5.5.1.2
   H+ + Cis,cis-Butadiene-1,2,4-tricarboxylate => 4-Carboxymuconolactone  (cytosol)

5. 4CMLCL kt, EC 4.1.1.44
   H+ + 4-Carboxymuconolactone => CO2 + 5-Oxo-4,5-dihydrofuran-2-acetate  (cytosol)
   Genes: WP_082363492.1

6. 3-oxoadipate enol-lactone hydrolase, EC 3.1.1.24
   H2O + 5-Oxo-4,5-dihydrofuran-2-acetate => H+ + 3-Oxoadipate  (cytosol)
   Genes: WP_050429727.1 or WP_050430160.1

7. 3-oxoadipate CoA-transferase, EC 2.8.3.6
   Succinyl-CoA + 3-Oxoadipate => 3-Oxoadipyl-CoA + Succinate  (cytosol)

Subsystem: Aromatic Compounds Degradation, B Ketoadipate pathway